Predicted complex PSPH-ZBED10P
Organism: Homo sapiens
Complex Portal accession: CPX-21798

Components:
- PSPH (Phosphoserine phosphatase, UniProt P78330)
- ZBED10P (Putative protein ZBED10P, UniProt Q96FA7)

hu.MAP: huMAP3_03256.1
Evidence: machine learning method evidence used in automatic assertion (ECO:0008004)